Pathway: Taurine and hypotaurine metabolism - Spirosoma foliorum
KEGG pathway sfol00430
Organism: Spirosoma foliorum (Prokaryotes > Bacteria > Bacteroidota > Spirosoma)
Projected from a reference pathway through KEGG orthologs, so not all of it need apply to this organism.
Class: Metabolism > Metabolism of other amino acids

Reactions
  Acetyl phosphate <=> Acetate. ATP + Acetate <=> ADP + Acetyl phosphate (R00315, EC 2.7.2.1). Catalysed by acetate kinase: H3H32_24065.
  2-Oxoglutarate + Taurine => L-Glutamate + Sulfoacetaldehyde. Taurine + 2-Oxoglutarate <=> Sulfoacetaldehyde + L-Glutamate (R01684, EC 2.6.1.55). Catalysed by taurine---2-oxoglutarate transaminase: H3H32_12505.
  Taurine => 5-L-Glutamyl-taurine. (5-L-Glutamyl)-peptide + Taurine <=> Peptide + 5-L-Glutamyl-taurine (R01687, EC 2.3.2.2). Catalysed by gamma-glutamyltranspeptidase / glutathione hydrolase: ggt (H3H32_15620), ggt (H3H32_21280), ggt (H3H32_24590).
  L-Alanine <=> Pyruvate. L-Alanine + NAD+ + H2O <=> Pyruvate + Ammonia + NADH + H+ (R00396, EC 1.4.1.1). Catalysed by alanine dehydrogenase: ald (H3H32_05660), H3H32_19585.
